Organism: Mus musculus (translated from human by orthology)

Regulation collected from pathway and interaction resources:
1. Phosphorylation at Ser39 by Cdk2 [PhosphoSite, REACH, RLIMS-P, SIGNOR, Sparser; PMID 26139602, 28901500, 32728033]; Cdk1 [PhosphoSite]
2. Phosphorylation at Thr118 by Akt1 [PhosphoSite]
3. Phosphorylation at Ser253 by Cdk2 [PhosphoSite, REACH, SIGNOR, Sparser; PMID 26139602, 28901500, 32728033]; Mapk3 [REACH, SIGNOR, Sparser; PMID 29556337]; Prkdc [PhosphoSite, REACH, Sparser; PMID 34193614]
4. Phosphorylation at Tyr279 by Egfr [PhosphoSite, REACH, SIGNOR, Sparser; PMID 31823521, 35048028]

Target: Sox2
Identifier: P48432
Protein name: Transcription factor SOX-2